# RNA biosynthesis > transcriptional regulation > transcription factor (PLATZ)

Organism: Solanum lycopersicum
Source: MapMan bin assignment (MapMan store resource 539)

Genes assigned to this bin (23):
LOC101246472, LOC101248649, LOC101253847, LOC101259955, LOC101260164, LOC101262482, LOC101268004, LOC101268014, Solyc02g032555, Solyc02g032585, Solyc02g033100, Solyc02g033110, Solyc02g033120, Solyc02g036130, Solyc02g036140, Solyc02g036170, Solyc02g036200, Solyc02g036215, Solyc02g036230, Solyc04g008090, Solyc07g007320, Solyc07g049120, Solyc12g010470

Identifier: 15.5.40
Parent bin: RNA biosynthesis > transcriptional regulation
